Pathway: Folate transport and metabolism - Baekduia alba
KEGG pathway bala04981
Organism: Baekduia alba (Prokaryotes > Bacteria > Actinomycetota > Baekduia)
Genes are placed on KEGG's reference pathway by orthology. The organism may not use every step.
Class: Organismal Systems > Digestive system

Genes:
folA (DSM104299_02502): Dihydrofolate reductase [K00287; EC 1.5.1.3]
glyA1_1 (DSM104299_00180): Serine hydroxymethyltransferase 1 [K00600; EC 2.1.2.1]
glyA1_2 (DSM104299_01425): Serine hydroxymethyltransferase 1 [K00600; EC 2.1.2.1]
glyA2 (DSM104299_03674): Serine hydroxymethyltransferase 2 [K00600; EC 2.1.2.1]
thyA (DSM104299_02501): Thymidylate synthase [K00560; EC 2.1.1.45]
metH (DSM104299_04691): Methionine synthase [K00548; EC 2.1.1.13]
